MapMan bin: Coenzyme metabolism > tetrahydrofolate metabolism > tetrahydrofolate deformylase (PURU)
Species: Prasinoderma coloniale
Database: MapMan bin assignment (PLAZA 5.0)
Identifier: 7.5.9
Parent bin: Coenzyme metabolism > tetrahydrofolate metabolism

Genes assigned to this bin (2):
- PRCOL_00004292
- PRCOL_00002707
